Phospholipid metabolism in Thiobaca trueperi

Class: Lipid metabolism. Proteins placed by automatic annotation (unreviewed entries).

Member: acyl phosphate:glycerol-3-phosphate acyltransferase (EC 2.3.1.275). Genes: plsY (EDC35_101158, A0A4R3N4Z3)
  an acyl phosphate + sn-glycerol 3-phosphate = a 1-acyl-sn-glycero-3-phosphate + phosphate [RHEA:34075]
Member: phosphate acyltransferase (EC 2.3.1.274). Genes: plsX (EDC35_105269, A0A4R3MX09)
  a fatty acyl-[ACP] + phosphate = an acyl phosphate + holo-[ACP] [RHEA:42292]
